Organism: Kribbella pittospori. Proteins placed by automatic annotation (unreviewed entries).

Other members. Genes: pafA (E0H73_16405, A0A4R0KS62)

Pathway: protein pupylation (protein modification) in Kribbella pittospori.
